# Pentose phosphate pathway - Iodobacter ciconiae
KEGG pathway iod00030
Organism: Iodobacter ciconiae (Prokaryotes > Bacteria > Betaproteobacteria > Iodobacter)
Genes are placed on KEGG's reference pathway by orthology. The organism may not use every step.
Class: Metabolism > Carbohydrate metabolism

Pentose phosphate pathway (Pentose phosphate cycle) (module M00004, complete in this genome)
(1) beta-D-Glucose 6-phosphate => D-Glucono-1,5-lactone 6-phosphate. beta-D-Glucose 6-phosphate + NADP+ <=> D-Glucono-1,5-lactone 6-phosphate + NADPH + H+ (R02736, EC 1.1.1.363, 1.1.1.49). Catalysed by glucose-6-phosphate 1-dehydrogenase: zwf (EJO50_09555). Alternatively: beta-D-Glucose 6-phosphate + NAD+ <=> D-Glucono-1,5-lactone 6-phosphate + NADH + H+ (R10907, EC 1.1.1.363). Catalysed by glucose-6-phosphate 1-dehydrogenase: zwf.
(2) D-Glucono-1,5-lactone 6-phosphate => 6-Phospho-D-gluconate. D-Glucono-1,5-lactone 6-phosphate + H2O <=> 6-Phospho-D-gluconate (R02035, EC 3.1.1.31). Catalysed by 6-phosphogluconolactonase: pgl (EJO50_09560).
(3) 6-Phospho-D-gluconate => D-Ribulose 5-phosphate. 6-Phospho-D-gluconate + NADP+ <=> D-Ribulose 5-phosphate + CO2 + NADPH + H+ (R01528, EC 1.1.1.44). Catalysed by 6-phosphogluconate dehydrogenase: gnd (EJO50_13995). Alternatively: 6-Phospho-D-gluconate + NAD+ <=> D-Ribulose 5-phosphate + CO2 + NADH + H+ (R10221, EC 1.1.1.343). Catalysed by 6-phosphogluconate dehydrogenase: gnd.
(4) D-Ribulose 5-phosphate <=> D-Xylulose 5-phosphate (R01529, EC 5.1.3.1). Catalysed by ribulose-phosphate 3-epimerase: EJO50_07085.
(5) From the product of step 3: D-Ribulose 5-phosphate <=> D-Ribose 5-phosphate. D-Ribose 5-phosphate <=> D-Ribulose 5-phosphate (R01056, EC 5.3.1.6). Catalysed by ribose 5-phosphate isomerase A: rpiA (EJO50_10035).
(6) D-Ribose 5-phosphate + D-Xylulose 5-phosphate <=> Sedoheptulose 7-phosphate + D-Glyceraldehyde 3-phosphate. Sedoheptulose 7-phosphate + D-Glyceraldehyde 3-phosphate <=> D-Ribose 5-phosphate + D-Xylulose 5-phosphate (R01641, EC 2.2.1.1). Catalysed by transketolase: tkt (EJO50_14335), EJO50_16130, EJO50_16135.
(7) Sedoheptulose 7-phosphate + D-Glyceraldehyde 3-phosphate <=> D-Erythrose 4-phosphate + D-Fructose 6-phosphate (R08575, EC 2.2.1.2). Catalysed by transaldolase: tal (EJO50_10725).
(8) D-Erythrose 4-phosphate + D-Xylulose 5-phosphate <=> D-Fructose 6-phosphate + D-Glyceraldehyde 3-phosphate. D-Fructose 6-phosphate + D-Glyceraldehyde 3-phosphate <=> D-Erythrose 4-phosphate + D-Xylulose 5-phosphate (R01067, EC 2.2.1.1). Catalysed by transketolase: tkt, EJO50_16130, EJO50_16135.
(9) D-Fructose 6-phosphate <=> alpha-D-Glucose 6-phosphate. alpha-D-Glucose 6-phosphate <=> D-Fructose 6-phosphate (R13199, EC 5.3.1.9). Catalysed by glucose-6-phosphate isomerase: EJO50_09570.
(10) alpha-D-Glucose 6-phosphate <=> beta-D-Glucose 6-phosphate (R02739, EC 5.3.1.9). Catalysed by glucose-6-phosphate isomerase: EJO50_09570.

Entner-Doudoroff pathway, glucose-6P => glyceraldehyde-3P + pyruvate (module M00008, complete in this genome)
(1) beta-D-Glucose 6-phosphate => D-Glucono-1,5-lactone 6-phosphate. Reaction R02736 (zwf), as in step 1 of module M00004.
(2) D-Glucono-1,5-lactone 6-phosphate => 6-Phospho-D-gluconate. Reaction R02035 (pgl), as in step 2 of module M00004.
(3) 6-Phospho-D-gluconate => 2-Dehydro-3-deoxy-6-phospho-D-gluconate. 6-Phospho-D-gluconate <=> 2-Dehydro-3-deoxy-6-phospho-D-gluconate + H2O (R02036, EC 4.2.1.12). Catalysed by phosphogluconate dehydratase: EJO50_09550.
(4) 2-Dehydro-3-deoxy-6-phospho-D-gluconate <=> D-Glyceraldehyde 3-phosphate + Pyruvate (R05605, EC 4.1.2.14). Catalysed by 2-dehydro-3-deoxyphosphogluconate aldolase / (4S)-4-hydroxy-2-oxoglutarate aldolase: eda (EJO50_09545).

Formaldehyde assimilation, ribulose monophosphate pathway (module M00345, partly present)
(1) D-Ribulose 5-phosphate + Formaldehyde <=> D-arabino-Hex-3-ulose 6-phosphate. Reaction R05338. No gene is listed for this step.
(2) D-arabino-Hex-3-ulose 6-phosphate <=> D-Fructose 6-phosphate. Reaction R05339. No gene is listed for this step.
(3) D-Fructose 6-phosphate => D-Fructose 1,6-bisphosphate. ATP + D-Fructose 6-phosphate <=> ADP + D-Fructose 1,6-bisphosphate (R00756, EC 2.7.1.11). Catalysed by ATP-dependent phosphofructokinase / diphosphate-dependent phosphofructokinase: EJO50_01360.
(4) D-Fructose 1,6-bisphosphate <=> D-Glyceraldehyde 3-phosphate. D-Fructose 1,6-bisphosphate <=> Glycerone phosphate + D-Glyceraldehyde 3-phosphate (R01068, EC 4.1.2.13). Catalysed by fructose-bisphosphate aldolase, class II: EJO50_11710.

Further reactions
- D-Ribose 5-phosphate <=> 5-Phospho-alpha-D-ribose 1-diphosphate. ATP + D-Ribose 5-phosphate <=> AMP + 5-Phospho-alpha-D-ribose 1-diphosphate (R01049, EC 2.7.6.1). Catalysed by ribose-phosphate pyrophosphokinase: EJO50_01100, EJO50_13325.
- D-Xylulose 5-phosphate => D-Glyceraldehyde 3-phosphate. D-Xylulose 5-phosphate + Orthophosphate <=> Acetyl phosphate + D-Glyceraldehyde 3-phosphate + H2O (R01621, EC 4.1.2.9). Catalysed by xylulose-5-phosphate/fructose-6-phosphate phosphoketolase: EJO50_13665.
- D-Fructose 6-phosphate <=> D-Fructose 1,6-bisphosphate. Diphosphate + D-Fructose 6-phosphate <=> Orthophosphate + D-Fructose 1,6-bisphosphate (R00764, EC 2.7.1.90). Catalysed by ATP-dependent phosphofructokinase / diphosphate-dependent phosphofructokinase: EJO50_01360.
- alpha-D-Glucose 6-phosphate <=> beta-D-Fructose 6-phosphate (R02740, EC 5.3.1.9). Catalysed by glucose-6-phosphate isomerase: EJO50_09570.
- D-Gluconic acid => 6-Phospho-D-gluconate. ATP + D-Gluconic acid <=> ADP + 6-Phospho-D-gluconate (R01737, EC 2.7.1.12). Catalysed by gluconokinase: EJO50_16780.
- D-Ribose <=> D-Ribose 5-phosphate. ATP + D-Ribose <=> ADP + D-Ribose 5-phosphate (R01051, EC 2.7.1.15). Catalysed by ribokinase: rbsK (EJO50_03910).
- alpha-D-Ribose 1-phosphate <=> D-Ribose 5-phosphate (R01057, EC 5.4.2.2, 5.4.2.7). Catalysed by phosphoglucomutase: EJO50_01490; phosphopentomutase: EJO50_13690; phosphomannomutase / phosphoglucomutase: EJO50_09505.
- 2-Deoxy-D-ribose 1-phosphate <=> 2-Deoxy-D-ribose 5-phosphate (R02749, EC 5.4.2.7). Catalysed by phosphopentomutase: EJO50_13690.
- 2-Deoxy-D-ribose 5-phosphate <=> D-Glyceraldehyde 3-phosphate. 2-Deoxy-D-ribose 5-phosphate <=> D-Glyceraldehyde 3-phosphate + Acetaldehyde (R01066, EC 4.1.2.4). Catalysed by deoxyribose-phosphate aldolase: EJO50_13680.
- Deoxyribose <=> 2-Deoxy-D-ribose 5-phosphate. 2-Deoxy-D-ribose 5-phosphate + ADP <=> Deoxyribose + ATP (R02750, EC 2.7.1.15). Catalysed by ribokinase: rbsK.

Modules complete in this genome
- Pentose phosphate pathway (Pentose phosphate cycle) (M00004)
- PRPP biosynthesis, ribose-5P => PRPP (M00005)
- Pentose phosphate pathway, oxidative phase, glucose-6P => ribulose-5P (M00006)
- Pentose phosphate pathway, non-oxidative phase, fructose-6P => ribose-5P (M00007)
- Entner-Doudoroff pathway, glucose-6P => glyceraldehyde-3P + pyruvate (M00008)
